Organism: Arabidopsis thaliana
Source: MapMan bin assignment (PLAZA 5.0)

Genes assigned to this bin (4):
MET1, DMT2, AT4G08990, MEE57

MapMan bin: Chromatin organisation > DNA methylation > RNA-independent DNA methylation > DNA methyltransferase (MET)
Identifier: 12.5.2.2
Parent bin: Chromatin organisation > DNA methylation > RNA-independent DNA methylation
